A KEGG organism pathway
Organism: Yersinia rohdei (Prokaryotes > Bacteria > Enterobacteria > Yersinia)
Genes are placed on KEGG's reference pathway by orthology. The organism may not use every step.

Reaction sequence 1:
Step 1: D-Galactose <=> alpha-D-Galactose (R10619, EC 5.1.3.3). Catalysed by aldose 1-epimerase: galM (CH64_3812).
Step 2: alpha-D-Galactose => alpha-D-Galactose 1-phosphate. ATP + alpha-D-Galactose <=> ADP + alpha-D-Galactose 1-phosphate (R01092, EC 2.7.1.6). Catalysed by galactokinase: galK (CH64_3813).
Step 3: alpha-D-Galactose 1-phosphate + UDP-glucose <=> UDP-alpha-D-galactose + D-Glucose 1-phosphate. UDP-glucose + alpha-D-Galactose 1-phosphate <=> D-Glucose 1-phosphate + UDP-alpha-D-galactose (R00955, EC 2.7.7.12). Catalysed by UDPglucose--hexose-1-phosphate uridylyltransferase: galT (CH64_3814).
Step 4: UDP-alpha-D-galactose <=> UDP-glucose. UDP-glucose <=> UDP-alpha-D-galactose (R00291, EC 5.1.3.2). Catalysed by UDP-glucose 4-epimerase: galE (CH64_2109), galE (CH64_3627), galE (CH64_3815).

Reaction sequence 2:
Step 1: D-Galactonate => 2-Dehydro-3-deoxy-D-galactonate. D-Galactonate <=> 2-Dehydro-3-deoxy-D-galactonate + H2O (R03033, EC 4.2.1.6). Catalysed by galactonate dehydratase: dgoD (CH64_1284).
Step 2: 2-Dehydro-3-deoxy-D-galactonate => 2-Dehydro-3-deoxy-6-phospho-D-galactonate. ATP + 2-Dehydro-3-deoxy-D-galactonate <=> ADP + 2-Dehydro-3-deoxy-6-phospho-D-galactonate (R03387, EC 2.7.1.58). Catalysed by 2-dehydro-3-deoxygalactonokinase: CH64_1286.
Step 3: 2-Dehydro-3-deoxy-6-phospho-D-galactonate => D-Glyceraldehyde 3-phosphate. 2-Dehydro-3-deoxy-6-phospho-D-galactonate <=> Pyruvate + D-Glyceraldehyde 3-phosphate (R01064, EC 4.1.2.21). Catalysed by 2-dehydro-3-deoxyphosphogalactonate aldolase: CH64_1285.
Step 4: D-Glyceraldehyde 3-phosphate => 3-Phospho-D-glyceroyl phosphate. D-Glyceraldehyde 3-phosphate + Orthophosphate + NAD+ <=> 3-Phospho-D-glyceroyl phosphate + NADH + H+ (R01061, EC 1.2.1.12). Catalysed by glyceraldehyde 3-phosphate dehydrogenase (phosphorylating): gap (CH64_450).
Step 5: 3-Phospho-D-glyceroyl phosphate => 3-Phospho-D-glycerate. ATP + 3-Phospho-D-glycerate <=> ADP + 3-Phospho-D-glyceroyl phosphate (R01512, EC 2.7.2.3). Catalysed by phosphoglycerate kinase: CH64_1802.

Further reactions:
* D-Tagatose 6-phosphate <=> D-Tagatose 1,6-bisphosphate. D-Tagatose 6-phosphate + ATP <=> D-Tagatose 1,6-bisphosphate + ADP (R03236, EC 2.7.1.11). Catalysed by 6-phosphofructokinase 1: pfkA (CH64_2678).
* D-Tagatose 6-phosphate <=> D-Tagatose 1,6-bisphosphate. CTP + D-Tagatose 6-phosphate <=> CDP + D-Tagatose 1,6-bisphosphate (R03237, EC 2.7.1.11). Catalysed by 6-phosphofructokinase 1: pfkA.
* D-Tagatose 6-phosphate <=> D-Tagatose 1,6-bisphosphate. UTP + D-Tagatose 6-phosphate <=> UDP + D-Tagatose 1,6-bisphosphate (R03238, EC 2.7.1.11). Catalysed by 6-phosphofructokinase 1: pfkA.
* D-Tagatose 6-phosphate <=> D-Tagatose 1,6-bisphosphate. ITP + D-Tagatose 6-phosphate <=> IDP + D-Tagatose 1,6-bisphosphate (R03239, EC 2.7.1.11). Catalysed by 6-phosphofructokinase 1: pfkA.
* D-Galactose <=> D-Tagatose (R13545, EC 5.3.1.4). Catalysed by L-arabinose isomerase: araA (CH64_547).
* Lactose => alpha-D-Glucose + D-Galactose. Lactose + H2O <=> alpha-D-Glucose + D-Galactose (R01678, EC 3.2.1.23). Catalysed by beta-galactosidase: lacZ (CH64_189).
* alpha-D-Glucose <=> alpha-D-Glucose 6-phosphate. ATP + alpha-D-Glucose <=> ADP + alpha-D-Glucose 6-phosphate (R01786, EC 2.7.1.2). Catalysed by glucokinase: glk (CH64_1324).
* Galactan => D-Galactose. Galactan + H2O <=> D-Galactose + Galactan (R01105, EC 3.2.1.23). Catalysed by beta-galactosidase: lacZ.
* alpha-D-Galactosyl-(1->3)-1D-myo-inositol <=> D-Galactose + myo-Inositol. alpha-D-Galactosyl-(1->3)-1D-myo-inositol + H2O <=> myo-Inositol + D-Galactose (R01194, EC 3.2.1.22). Catalysed by alpha-galactosidase: rafA (CH64_142).
* Raffinose => Sucrose. Raffinose + H2O <=> D-Galactose + Sucrose (R01103, EC 3.2.1.22). Catalysed by alpha-galactosidase: rafA.
* Sucrose => D-Glucose + D-Fructose. Sucrose + H2O <=> D-Fructose + D-Glucose (R00801, EC 3.2.1.20, 3.2.1.26). Catalysed by alpha-glucosidase: CH64_1743, CH64_3541; beta-fructofuranosidase: CH64_3176, CH64_893.
* Raffinose => Melibiose. Raffinose + H2O <=> Melibiose + D-Fructose (R02410, EC 3.2.1.26). Catalysed by beta-fructofuranosidase: CH64_3176, CH64_893.
* Melibiose => D-Galactose + D-Glucose. Melibiose + H2O <=> D-Galactose + D-Glucose (R01101, EC 3.2.1.22). Catalysed by alpha-galactosidase: rafA.
* Stachyose => D-Galactose + Raffinose. Stachyose + H2O <=> Raffinose + D-Galactose (R03634, EC 3.2.1.22). Catalysed by alpha-galactosidase: rafA.
* Stachyose => D-Gal alpha 1->6D-Gal alpha 1->6D-Glucose. Stachyose + H2O <=> D-Gal alpha 1->6D-Gal alpha 1->6D-Glucose + D-Fructose (R03635, EC 3.2.1.26). Catalysed by beta-fructofuranosidase: CH64_3176, CH64_893.
* D-Gal alpha 1->6D-Gal alpha 1->6D-Glucose => Melibiose + D-Galactose. D-Gal alpha 1->6D-Gal alpha 1->6D-Glucose + H2O <=> D-Galactose + Melibiose (R05549, EC 3.2.1.22). Catalysed by alpha-galactosidase: rafA.
* D-Glucose 1-phosphate <=> UDP-glucose. UTP + D-Glucose 1-phosphate <=> Diphosphate + UDP-glucose (R00289, EC 2.7.7.9). Catalysed by UTP--glucose-1-phosphate uridylyltransferase: galU (CH64_58), galU (CH64_59).
* D-Glucose 1-phosphate <=> alpha-D-Glucose 6-phosphate (R00959, EC 5.4.2.2). Catalysed by phosphoglucomutase: pgm (CH64_3760).
* 3-beta-D-Galactosyl-sn-glycerol <=> Glycerol + D-Galactose. 3-beta-D-Galactosyl-sn-glycerol + H2O <=> D-Galactose + Glycerol (R01104, EC 3.2.1.22). Catalysed by alpha-galactosidase: rafA.
* Epimelibiose <=> D-Mannose + D-Galactose. Epimelibiose + H2O <=> D-Mannose + D-Galactose (R01329, EC 3.2.1.22). Catalysed by alpha-galactosidase: rafA.
* Melibiitol <=> D-Sorbitol + D-Galactose. Melibiitol + H2O <=> D-Sorbitol + D-Galactose (R02926, EC 3.2.1.22). Catalysed by alpha-galactosidase: rafA.

Name of this pathway: Galactose metabolism - Yersinia rohdei
KEGG pathway yro00052
Class: Metabolism > Carbohydrate metabolism

Modules complete in this genome:
* Galactonate degradation, De Ley-Doudoroff pathway, galactonate => glycerate-3P (M00552)
* Galactose degradation, Leloir pathway, galactose => alpha-D-glucose-1P (M00632)
* UDP-Gal biosynthesis, Gal => UDP-Gal (M00554)
